Organism: Capsicum annuum
Source: MapMan bin assignment (PLAZA 5.0)

Genes assigned to this bin (11):
CAN.G1702.4, CAN.G223.9, CAN.G53.16, CAN.G1.37, CAN.G426.30, CAN.G568.7, CAN.G268.21, CAN.G1008.11, CAN.G358.68, CAN.G358.84, CAN.G375.18

MapMan bin: RNA biosynthesis > transcriptional regulation > transcription factor (TUB)
Identifier: 15.5.21
Parent bin: RNA biosynthesis > transcriptional regulation
